RNA degradation - Hypericibacter adhaerens
KEGG pathway hadh03018
Organism: Hypericibacter adhaerens (Prokaryotes > Bacteria > Alphaproteobacteria > Hypericibacter)
The steps and any description are KEGG's general ones. This genome's genes are matched to them by orthology.
Class: Genetic Information Processing > Folding, sorting and degradation

The correct processing, quality control and turnover of cellular RNA molecules are critical to many aspects in the expression of genetic information. In eukaryotes, two major pathways of mRNA decay exist and both pathways are initiated by poly(A) shortening of the mRNA. In the 5' to 3' pathway, this is followed by decapping which then permits the 5' to 3' exonucleolytic degradation of transcripts. In the 3' to 5' pathway, the exosome, a large multisubunit complex, plays a key role. The exosome exists in archaeal cells, too. In bacteria, endoribonuclease E, a key enzyme involved in RNA decay and processing, organizes a protein complex called degradosome. RNase E or R interacts with the phosphate-dependent exoribonuclease polynucleotide phosphorylase, DEAD-box helicases, and additional factors in the RNA-degrading complex.

## Genes
* rppH (FRZ61_46770): RNA pyrophosphohydrolase [K08311; EC 3.6.1.-]
* rne (FRZ61_14420): ribonuclease E [K08300; EC 3.1.26.12]
* FRZ61_36870: hypothetical protein [K08300; EC 3.1.26.12]
* eno (FRZ61_22260): enolase [K01689; EC 4.2.1.11]
* eno (FRZ61_29540): enolase [K01689; EC 4.2.1.11]
* pnp (FRZ61_52570): polyribonucleotide nucleotidyltransferase [K00962; EC 2.7.7.8]
* FRZ61_29020: DEAD/DEAH box helicase [K11927; EC 5.6.2.7]
* rnr (FRZ61_30430): ribonuclease R [K12573; EC 3.1.13.1]
* FRZ61_30500: ATP-dependent DNA helicase RecQ [K03654; EC 5.6.2.4]
* rho (FRZ61_50480): transcription termination factor Rho [K03628]
* FRZ61_22830: MBL fold hydrolase [K12574; EC 3.1.-.-]
* dnaK (FRZ61_49660): chaperone protein DnaK [K04043]
* groL1 (FRZ61_31870): 60 kDa chaperonin 1 [K04077; EC 5.6.1.7]
* groL2 (FRZ61_43220): 60 kDa chaperonin 2 [K04077; EC 5.6.1.7]
* hfq (FRZ61_22150): RNA-binding protein Hfq [K03666]
* ppk (FRZ61_30650): polyphosphate kinase [K00937; EC 2.7.4.1]
* FRZ61_12440: polyphosphate kinase 2 [K22468; EC 2.7.4.34]
* FRZ61_33340: polyphosphate kinase 2 [K22468; EC 2.7.4.34]
* FRZ61_09290: poly(A) polymerase/tRNA-nucleotidyltransferase [K00970; EC 2.7.7.19]
